Organism: Chara braunii
Source: MapMan bin assignment (PLAZA 5.0)

Genes assigned to this bin (1):
- CBR_g38777

MapMan bin: Cell cycle organisation > DNA replication > preinitiation > origin recognition complex > component ORC4
Identifier: 13.2.1.1.4
Parent bin: Cell cycle organisation > DNA replication > preinitiation > origin recognition complex
